Polyamine metabolism > putrescine biosynthesis > cytosolic pathway > ornithine decarboxylase
Elaeis guineensis, MapMan bin assignment (PLAZA 5.0)

Identifier: 8.1.2.1
Parent bin: Polyamine metabolism > putrescine biosynthesis > cytosolic pathway

Genes assigned to this bin (1):
- p5.00_sc00014_p0126
